Pathway: Ubiquinone and other terpenoid-quinone biosynthesis - Streptomyces moderatus
KEGG pathway smod00130
Organism: Streptomyces moderatus (Prokaryotes > Bacteria > Actinomycetota > Streptomyces)
Projected from a reference pathway through KEGG orthologs, so not all of it need apply to this organism.
Only part of this genome's gene assignments is listed here.
Class: Metabolism > Metabolism of cofactors and vitamins

[Reactions]
(1R,6R)-6-Hydroxy-2-succinylcyclohexa-2,4-diene-1-carboxylate => 2-Succinylbenzoate. 2-Succinylbenzoate + H2O <=> (1R,6R)-6-Hydroxy-2-succinylcyclohexa-2,4-diene-1-carboxylate (R04031, EC 4.2.1.113). Catalysed by o-succinylbenzoate synthase: menC (POD33_07275).
3-[(1-Carboxyvinyl)oxy]benzoate => 6-Amino-6-deoxyfutalosine. S-Adenosyl-L-methionine + 3-[(1-Carboxyvinyl)oxy]benzoate + H2O <=> 6-Amino-6-deoxyfutalosine + L-Methionine + HCO3- (R10667, EC 2.5.1.120). Catalysed by aminodeoxyfutalosine synthase: mqnE (POD33_15830).
Dehypoxanthine futalosine => Cyclic dehypoxanthine futalosine. Dehypoxanthine futalosine + S-Adenosyl-L-methionine <=> Cyclic dehypoxanthine futalosine + 5'-Deoxyadenosine + L-Methionine (R08588, EC 1.21.98.1). Catalysed by cyclic dehypoxanthinyl futalosine synthase: mqnC (POD33_15945).
3-(4-Hydroxyphenyl)pyruvate => Homogentisate. 3-(4-Hydroxyphenyl)pyruvate + Oxygen <=> Homogentisate + CO2 (R02521, EC 1.13.11.27). Catalysed by 4-hydroxyphenylpyruvate dioxygenase: hppD (POD33_07225).
